A KEGG organism pathway
Organism: Candidatus Brocadia pituitae (Prokaryotes > Bacteria > Planctomycetota > Brocadia)
Genes are placed on KEGG's reference pathway by orthology. The organism may not use every step.

Reaction sequence 1 (genes listed for only part of it)
1. Pyruvate => (R)-2-Methylmalate. Reaction R07399. No gene is listed for this step.
2. (R)-2-Methylmalate <=> 2-Methylmaleate. (R)-2-Methylmalate <=> 2-Methylmaleate + H2O (R03896, EC 4.2.1.35). Catalysed by 3-isopropylmalate/(R)-2-methylmalate dehydratase large subunit: BPIT_27140; 3-isopropylmalate/(R)-2-methylmalate dehydratase small subunit: BPIT_27160.
3. 2-Methylmaleate <=> D-erythro-3-Methylmalate. 2-Methylmaleate + H2O <=> D-erythro-3-Methylmalate (R03898, EC 4.2.1.35). Catalysed by 3-isopropylmalate/(R)-2-methylmalate dehydratase large subunit: BPIT_27140; 3-isopropylmalate/(R)-2-methylmalate dehydratase small subunit: BPIT_27160.
4. D-erythro-3-Methylmalate <=> 2-Oxobutanoate. 2-Oxobutanoate + CO2 + NADH + H+ <=> D-erythro-3-Methylmalate + NAD+ (R00994, EC 1.1.1.85). Catalysed by 3-isopropylmalate dehydrogenase: BPIT_17490.

Further reactions
* Pyruvate => (S)-2-Acetolactate. (S)-2-Acetolactate + CO2 <=> 2 Pyruvate (R00226, EC 2.2.1.6). Catalysed by acetolactate synthase I/II/III large subunit: BPIT_04420; acetolactate synthase I/III small subunit: BPIT_05740.
* Itaconate <=> Itaconyl-CoA. ATP + Itaconate + CoA <=> ADP + Orthophosphate + Itaconyl-CoA (R02404, EC 6.2.1.5). Catalysed by succinyl-CoA synthetase alpha subunit: BPIT_29090; succinyl-CoA synthetase beta subunit: BPIT_29100.

This pathway is C5-Branched dibasic acid metabolism - Candidatus Brocadia pituitae.
KEGG pathway bpit00660
Class: Metabolism > Carbohydrate metabolism
